# Chromatin organisation > DNA methylation > RNA-independent DNA methylation > ASI1-AIPP1-EDM2 chromatin silencing regulator complex

Organism: Carica papaya
Source: MapMan bin assignment (PLAZA 5.0)

Chromatin organisation > DNA methylation > RNA-independent DNA methylation > ASI1-AIPP1-EDM2 chromatin silencing regulator complex > component AIPP1/EDM3 (1):
- Cpa.g.sc71.4

Chromatin organisation > DNA methylation > RNA-independent DNA methylation > ASI1-AIPP1-EDM2 chromatin silencing regulator complex > component EDM2 (1):
- Cpa.g.sc12.225

Identifier: 12.5.2.5
Parent bin: Chromatin organisation > DNA methylation > RNA-independent DNA methylation
Child terms with annotated genes: Chromatin organisation > DNA methylation > RNA-independent DNA methylation > ASI1-AIPP1-EDM2 chromatin silencing regulator complex > component AIPP1/EDM3 (1); Chromatin organisation > DNA methylation > RNA-independent DNA methylation > ASI1-AIPP1-EDM2 chromatin silencing regulator complex > component EDM2 (1)
